Photobacterium_phosphoreum_S17_bc13__testmultiplegenomes.RAST.fbamodel (TheMEMOLab/SalmonMicrobialGenomeAtlas_SMGA): Histidine metabolism
Organism: Photobacterium phosphoreum
12 reactions and 10 genes.
The model file names no subsystems; reactions are grouped by the subsystem or pathway that their identifiers have in BiGG, VMH, KEGG or MetaCyc, so a group may be only a fragment of its pathway.

1. 5-Amino-2-oxopentanoate:2-oxoglutarate aminotransferase (rxn02320_c0), EC 2.6.1.9
   2-Oxoglutarate + L-histidinol-phosphate <-> L-Glutamate + imidazole acetol-phosphate  (cytosol_0)
   Genes: Photobacterium_phosphoreum_S17_bc13__testmultiplegenomes.RAST.CDS.2961

2. N-Formimino-L-glutamate formiminohydrolase (rxn01639_c0), EC 3.5.3.8
   L-Glutamate + Formamide -> H2O + N-Formimino-L-glutamate  (cytosol_0)
   Genes: Photobacterium_phosphoreum_S17_bc13__testmultiplegenomes.RAST.CDS.3115

3. 1 5 phospho D ribosyl ATP diphosphate phospho alpha D ribosyl transferase (rxn00789_c0), EC 2.4.2.17
   ATP + PRPP -> PPi + H+ + Phosphoribosyl-ATP  (cytosol_0)
   Genes: Photobacterium_phosphoreum_S17_bc13__testmultiplegenomes.RAST.CDS.2963

4. Phosphoribosyl-ATP pyrophosphohydrolase (rxn02834_c0), EC 3.6.1.31
   H2O + Phosphoribosyl-ATP -> PPi + 2 H+ + Phosphoribosyl-AMP  (cytosol_0)
   Genes: Photobacterium_phosphoreum_S17_bc13__testmultiplegenomes.RAST.CDS.2956

5. 1-(5-phospho-D-ribosyl)-AMP 1,6-hydrolase (rxn02835_c0), EC 3.5.4.19
   H2O + Phosphoribosyl-AMP <-> phosphoribosylformiminoaicar-phosphate  (cytosol_0)
   Genes: Photobacterium_phosphoreum_S17_bc13__testmultiplegenomes.RAST.CDS.2956

6. N 5 Phospho D ribosylformimino 5 amino 1 5 phospho D ribosyl 4 imidazolecarboxamide ketol isomerase (rxn03175_c0), EC 5.3.1.16
   H+ + phosphoribosylformiminoaicar-phosphate <-> phosphoribulosylformimino-AICAR-phosphate  (cytosol_0)
   Genes: Photobacterium_phosphoreum_S17_bc13__testmultiplegenomes.RAST.CDS.2958

7. Imidazole-glycerol-3-phosphate synthase (rxn03135_c0), EC 2.4.2.-, 4.1.3.-, 4.3.2.10
   L-Glutamine + phosphoribulosylformimino-AICAR-phosphate -> L-Glutamate + 2 H+ + D-erythro-imidazol-glycerol-phosphate + AICAR  (cytosol_0)
   Genes: Photobacterium_phosphoreum_S17_bc13__testmultiplegenomes.RAST.CDS.2959 or Photobacterium_phosphoreum_S17_bc13__testmultiplegenomes.RAST.CDS.2957

8. D-erythro-1-(Imidazol-4-yl)glycerol 3-phosphate hydro-lyase (rxn02473_c0), EC 4.2.1.19
   D-erythro-imidazol-glycerol-phosphate -> H2O + imidazole acetol-phosphate  (cytosol_0)
   Genes: Photobacterium_phosphoreum_S17_bc13__testmultiplegenomes.RAST.CDS.2960

9. L-Histidinol-phosphate phosphohydrolase (rxn02160_c0), EC 3.1.3.15
   H2O + L-histidinol-phosphate -> Phosphate + L-Histidinol  (cytosol_0)
   Genes: Photobacterium_phosphoreum_S17_bc13__testmultiplegenomes.RAST.CDS.2960

10. L-Histidinol:NAD+ oxidoreductase (rxn02159_c0), EC 1.1.1.23
   NAD + L-Histidinol <-> NADH + H+ + L-Histidinal  (cytosol_0)
   Genes: Photobacterium_phosphoreum_S17_bc13__testmultiplegenomes.RAST.CDS.2962

11. L-Histidinal:NAD+ oxidoreductase (rxn00863_c0), EC 1.1.1.23
   H2O + NAD + L-Histidinal -> NADH + 2 H+ + L-Histidine  (cytosol_0)
   Genes: Photobacterium_phosphoreum_S17_bc13__testmultiplegenomes.RAST.CDS.2962

12. Imidazole acetaldehyde:NAD+ oxidoreductase (rxn02853_c0), EC 1.2.1.3
   H2O + NAD + Imidazole acetaldehyde -> NADH + 2 H+ + 4-Imidazoleacetate  (cytosol_0)
   Genes: Photobacterium_phosphoreum_S17_bc13__testmultiplegenomes.RAST.CDS.3969